Minicystis-rosea (paromita98/RECONSTRUCTION-OF-GENOME-SCALE-METABOLIC-MODEL): glutathione-glutaredoxin redox reactions
Organism: Minicystis rosea
3 reactions.

1. Glutathione:protein-disulfide oxidoreductase, EC 1.8.4.2
   2 GSH + Insulin ⇌ Oxidized glutathione + Insulin dithiol  (cytosol)

2. Glutathione:protein-disulfide oxidoreductase, EC 1.8.4.2
   Oxidized glutathione + Protein dithiol ⇌ 2 GSH + Protein disulfide  (cytosol)

3. glutaredoxin reductase, EC 1.8.4.2
   2 GSH + glutaredoxin (oxidized) ⇌ Oxidized glutathione + glutaredoxin (reduced)  (cytosol)